Carbapenem biosynthesis - Pseudoalteromonas rubra
KEGG pathway prr00332
Organism: Pseudoalteromonas rubra (Prokaryotes > Bacteria > other Gammaproteobacteria > Pseudoalteromonas)
Projected from a reference pathway through KEGG orthologs, so not all of it need apply to this organism.
Class: Metabolism > Biosynthesis of other secondary metabolites

Carbapenems are broad-spectrum beta-lactam antibiotics, which are often considered as the antibiotics of last resort. A naturally occurring carbapenem, thienamycin, was first discovered in Streptomyces cattleya. This diagram shows how a simple carbapenem, carbapenem-3-carboxylate, is synthesized from malonyl-CoA and pyrroline-5-carboxylate. For structurally complex carbapenems, such as thienamycin, olivanic acid, epi-thienamycin and carbapenems of the OA-6129 group, uncertainty remains about the mechanism and timing for the inversion of the C-5 carbapenam bridgehead, the desaturation of the C-2/C-3 bond and the attachment of the C-2 and C-6 side chains.

Reactions:
* L-Glutamate => L-Glutamyl 5-phosphate. ATP + L-Glutamate <=> ADP + L-Glutamyl 5-phosphate (R00239, EC 2.7.2.11). Catalysed by glutamate 5-kinase: AT705_14985.
* L-Glutamyl 5-phosphate => L-Glutamate 5-semialdehyde. L-Glutamate 5-semialdehyde + Orthophosphate + NADP+ <=> L-Glutamyl 5-phosphate + NADPH + H+ (R03313, EC 1.2.1.41). Catalysed by glutamate-5-semialdehyde dehydrogenase: AT705_08735.
